# Hormone signaling - Xenopus laevis (African clawed frog)
KEGG pathway xla04081
Organism: Xenopus laevis (African clawed frog) (Eukaryotes > Animals > Amphibians > Anura)
Projected from a reference pathway through KEGG orthologs, so not all of it need apply to this organism.
Class: Environmental Information Processing > Signaling molecules and interaction

[Interactions and regulation (reference wiring, genes placed by orthology)]
* trh.S/trh.L activates trhr3.L group (trhr3.L, trhr2.S, trhr.L, trhr.S, trhr2.L, trhr3.S).
* trhr3.L group activates gnaq.L group (gnaq.L, gnaq.S, gna11.S, gna11.L, gna14.L, gna14.S, gna15.L, gna15.S, gnb1.L, gnb1.S, gnb3.L, gnb3.S, gnb4.L, gnb4.S, gnb5.L, gnb5.S, gng2.S, gng2.L, gng3.L, gng3.S, gng4.L, gng4.S, gng5.S, gng5.L, gng7.S, gng7.L, gng8.L, gng10.S, gng10.L, gng12.S, gng12.L, gng13.S, gngt1.S, gngt1.L, gngt2.L, gngt2.S, gngt2l.L, gngt2l.S).
* gnaq.L group activates plcb2.L group (plcb2.L, plcb4.L, plcb1.L, plcb3.L, plcb4.S, plcb1.S).
* nppb.S/nppa.L/nppa.S activates npr1.S/npr1.L and npr3.S/npr3.L.
* npr1.S/npr1.L activates 3',5'-Cyclic GMP.
* 3',5'-Cyclic GMP activates prkg1.L group (prkg1.L, prkg1.S, prkg2.L, 108696263 [PRKG2], 108697216 [PRKG2]).
* npr3.S/npr3.L activates gnai2.L group (gnai2.L, gnai3.S, gnai1.L, gnai1.S, gnai2.S, gnao1.S, gnb1.L, gnb1.S, gnb3.L, gnb3.S, gnb4.L, gnb4.S, gnb5.L, gnb5.S, gng2.S, gng2.L, gng3.L, gng3.S, gng4.L, gng4.S, gng5.S, gng5.L, gng7.S, gng7.L, gng8.L, gng10.S, gng10.L, gng12.S, gng12.L, gng13.S, gngt1.S, gngt1.L, gngt2.L, gngt2.S, gngt2l.L, gngt2l.S, 108714022 [GNAO]).
* gnai2.L group inhibits adcy1.S group (adcy1.S, adcy1.L, adcy3.L, adcy4.S, adcy4.L, adcy5.L, adcy5.S, adcy6.L, adcy6.S, adcy7.L, adcy8.L, adcy8.S, adcy9.S, adcy9.L, 108718304 [ADCY3]).
* adcy1.S group activates 3',5'-Cyclic AMP.
* 3',5'-Cyclic AMP activates prkaca.S group (prkaca.S, prkaca.L, prkacb.L, prkacb.S, prkacbb).
* Urodilatin activates npr3.S/npr3.L and npr1.S/npr1.L.
* sst.S/sst.L activates sstr1.L group (sstr1.L, sstr1.S, sstr2.S, sstr2.L, sstr3.L, sstr3.S, sstr4.L, sstr4.S, sstr5.L, sstr5.S).
* sstr1.L group activates gnai2.L group.
* gnrh2.L/gnrh1.L activates gnrhr2.L group (gnrhr2.L, gnrhr2/nmi.S, gnrhr2.S, gnrhr1-A, gnrhr.L).
* gnrhr2.L group activates gnaq.L group and gnas.S group (gnas.S, gnas.L, gnb1.L, gnb1.S, gnb3.L, gnb3.S, gnb4.L, gnb4.S, gnb5.L, gnb5.S, gng2.S, gng2.L, gng3.L, gng3.S, gng4.L, gng4.S, gng5.S, gng5.L, gng7.S, gng7.L, gng8.L, gng10.S, gng10.L, gng12.S, gng12.L, gng13.S, gngt1.S, gngt1.L, gngt2.L, gngt2.S, gngt2l.L, gngt2l.S).
* gnas.S group activates adcy1.S group.
* crh.S group (crh.S, crh.L, crh.2.L, ucn1.S, ucn1.L, ucn3.L, ucn3.S) activates crhr1.2.L group (crhr1.2.L, crhr1.2.S, crhr2.L, crhr2.S).
* crhr1.2.L group activates gnaq.L group, gnai2.L group and gnas.S group.
* nppb.L activates npr1.S/npr1.L and npr3.S/npr3.L.
* nppc.L group (nppc.L, nppc.S, LOC100495918.L, 108697955 [NPPC], LOC116409856.S) activates npr2.S/npr2.L/108713520 [NPR2] and npr3.S/npr3.L.
* npr2.S/npr2.L/108713520 [NPR2] activates 3',5'-Cyclic GMP.
* L-Noradrenaline/L-Adrenaline activates adra1a.L group (adra1a.L, adra1a.S, adra1b.L, adra1b.S, adra1d.L, adra1d.S), adra2a.L group (adra2a.L, adra2a.S, adra2b.L, adra2b.S, adra2c.L, adra2c.S, LOC100493940.L, 108713236 [ADRA2A]) and adrb1.L group (adrb1.L, adrb2.S, adrb2.L, adrb4cl.L, adrb1.S, 108696008 [ADRB1]).
* adrb1.L group activates gnas.S group and gnai2.L group.
* adra2a.L group activates gnai2.L group.
* adra1a.L group activates gnaq.L group.
* hcrt.L/hcrt.S activates hcrtr2.S/hcrtr2.L.
* hcrtr2.S/hcrtr2.L activates gnaq.L group and gnas.S group.
* prlh2.S/prlh2.L activates prlhr.L group (prlhr.L, prlhr.S, XB982628.S, 108699264 [PRLHR], 108705581 [PRLHR], 108711525 [PRLHR]).
* prlhr.L group activates gnaq.L group and gnai2.L group.
* agt.L/agt.S activates agtr1.S/agtr1.L/LOC101733812.L and agtr2.L.
* agtr2.L activates gnai2.L group.
* gnai2.L group activates nos1.S/nos1.L.
* agtr1.S/agtr1.L/LOC101733812.L activates gnaq.L group.
* hamp2.L/hamp.L/hamp2.S inhibits slc40a1.L group (slc40a1.L, slc40a1.S, LOC100492409.S, 108718859 [SLC40A1]).
* Dopamine activates drd1.L group (drd1.L, drd1.S, drd1c.L, drd1c.S, drd5.L, drd5.S), drd2.L group (drd2.L, drd2.S, drd4.L, drd4.S) and the complex of drd1.L/drd1.S + drd2.L/drd2.S.
* drd2.L group activates gnai2.L group.
* drd1.L group activates gnas.S group.
* drd1.L/drd1.S activates gnaq.L group.
* drd1.L/drd1.S binds drd2.L/drd2.S.
* pmch.L/pmch.S activates mchr1.L group (mchr1.L, mchr1.2.L, mchr1.S, mchr1.2.S, mchr2.L, mchr2.S, LOC101734133.L, 108712738 [MCHR1]).
* mchr1.L group activates gnaq.L group and gnai2.L group.
* oxt.L/oxt.S activates oxtr.L/oxtr.S.
* oxtr.L/oxtr.S activates gnaq.L group.
* avp.L/avp.S activates avpr1a.L/avpr1a.S/avpr1b.S and avpr2.S/avpr2.L/avpr2c.S.
* avpr2.S/avpr2.L/avpr2c.S activates gnaq.L group.
* avpr1a.L/avpr1a.S/avpr1b.S activates gnas.S group.
* igf1.S group (igf1.S, igf1.L, igf3.S, igf2.S, igf3.L, igf2.L, 108712492 [IGF1]) activates igf1r.L/igf1r.S.
* igf1r.L/igf1r.S activates irs2.L group (irs2.L, irs1.S, irs1.L, irs2.S, irs4.S, irs4.L, LOC100498409.L).
* irs2.L group activates pik3cb.L group (pik3cb.L, pik3ca.S, pik3cb.S, pik3ca.L, pik3r2.S, pik3r2.L, pik3r1.S, pik3r1.L, pik3r3.S, pik3r3.L).
* ins1p.L/ins.L/ins.S activates insr.S/insr.L.
* insr.S/insr.L activates irs2.L group.
* gcg.2.L/gcg.L/gcg.S activates gcgr.L/LOC100487239.L.
* gcgr.L/LOC100487239.L activates gnas.S group and gnaq.L group.
* penk.S group (penk.S, penk.L, pdyn.L, pdyn.S, pnoc.L, pnoc.S) activates oprd1.L group (oprd1.L, oprd1.S, oprk1.S, oprk1.L, oprm1.L, oprm1.S, oprl1.S, oprl1.L).
* oprd1.L group activates gnaq.L group and gnai2.L group.
* tshb.S group (tshb.S, tshb.L, cga.S, cga.L) activates tshr.S/108698960 [TSHR].
* tshr.S/108698960 [TSHR] activates gnas.S group and gnaq.L group.
* gh2.S/gh1.L/gh1.S activates ghr.S/ghr.L.
* ghr.S/ghr.L activates jak2.S/jak2.L.
* jak2.S/jak2.L activates stat5b.L/stat5b.S.
* beta-Endorphin activates oprd1.L group.
* iappl.S/121401150 [IAPP] activates calcr.L group (calcr.L, calcr.S, ramp1.L, ramp1.S, ramp2.L, ramp2.S, ramp3.L).
* calcr.L group activates gnas.S group.
* epo.S/epo.L activates epor.L.
* epor.L activates jak2.S/jak2.L.
* ghrl.L activates ghsr.L/ghsr.S/LOC108648264.L.
* ghsr.L/ghsr.S/LOC108648264.L activates gnas.S group and gnaq.L group.
* fshb.S group (fshb.S, fshb.L, cga.S, cga.L) activates fshr.S/fshr.L.
* fshr.S/fshr.L activates gnas.S group.
* 3',5'-Cyclic AMP activates rapgef3.L group (rapgef3.L, rapgef4.L, rapgef4.S, 108709885 [RAPGEF3]).
* lhb.L/cga.S/cga.L activates lhcgr.S/lhcgr-A.
* lhcgr.S/lhcgr-A activates gnas.S group and gnaq.L group.
* alpha-Melanotropin/beta-Melanotropin/gamma-Melanotropin activates mc1r.S group (mc1r.S, mc2r.L, mc3r.L, mc3r.S, mc4r.S, mc4r.L, mc5r.S, mc5r.L).
* mc1r.S group activates gnas.S group, gnai2.L group and gnaq.L group.
* Corticotropin activates mc1r.S group.
* cck.S/cck.L activates cckar.L group (cckar.L, cckar.S, cckbr.S, cckbr.L).
* cckar.L group activates gnaq.L group and gna13.L group (gna13.L, gna13.S, gnb1.L, gnb1.S, gnb3.L, gnb3.S, gnb4.L, gnb4.S, gnb5.L, gnb5.S, gng2.S, gng2.L, gng3.L, gng3.S, gng4.L, gng4.S, gng5.S, gng5.L, gng7.S, gng7.L, gng8.L, gng10.S, gng10.L, gng12.S, gng12.L, gng13.S, gngt1.S, gngt1.L, gngt2.L, gngt2.S, gngt2l.L, gngt2l.S).
* gna13.L group activates rhoc.S group (rhoc.S, rhoa.S, rhoc.L, rhoa.L, rhoa.2.S).
* gip.S/gip.L activates gipr.L/gipr.S.
* gipr.L/gipr.S activates gnas.S group.
* gucy2c.S/gucy2c.L activates 3',5'-Cyclic GMP.
* prl.2.S group (prl.2.S, prl.L, prl.S, 108695906 [PRL]) activates prlr.L/prlr.S.
* prlr.L/prlr.S activates jak2.S/jak2.L.
* jak2.S/jak2.L activates stat3.2.S group (stat3.2.S, stat3.2.L, stat3.L, stat5b.L, stat5b.S).
* Triiodothyronine activates thra.S group (thra.S, thra.L, thrb.S, thrb.L).
* vip.S/vip.L activates ghrhr group (ghrhr, vipr1.L, vipr2.L, vipr2.S, 108702363 [VIPR1], 108719808 [VIPR1]).
* ghrhr group activates gnas.S group, gnai2.L group and gnaq.L group.
* Glucagon-like peptide 1 activates glp1r.L/glp1r.S.
* glp1r.L/glp1r.S activates gnas.S group and gnaq.L group.
* calcb.L/calcb.S activates calcr.L/calcr.S.
* calcr.L/calcr.S activates gnas.S group, gnai2.L group and gnaq.L group.
* Triiodothyronine activates itgav.L/itgb3.L.
* itgav.L/itgb3.L activates plcb2.L group and src.S/src.L.
* Thyroxine activates itgav.L/itgb3.L.
* Calcitonin gene-related peptide 1/Calcitonin gene-related peptide 2 activates calcr.L/calcr.S.
* amh.S/amh.L activates amhr2.S.
* amhr2.S activates smad1.L group (smad1.L, smad1.S, smad9.L, smad9.S, 108703982 [SMAD9]).
* amhr2.S binds acvrl1.L group (acvrl1.L, acvrl1.S, acvr1.S, acvr1.L, bmpr1a.L, bmpr1a.S, bmpr1b.S, bmpr1b.L).
* smad1.L group activates smad10.S group (smad10.S, smad4.S, smad10.L, smad4.2.S, MGC79910, smad4.L).
* Estradiol-17beta activates esr1.S/esr1.L/esr2.L and gper1.L/gper1.S.
* gper1.L/gper1.S activates gnas.S group.
* esr1.S/esr1.L/esr2.L activates src.S/src.L.
* src.S/src.L activates pik3cb.L group.
* pthlh.L/pthlh.S activates crhr1.S/pth1r.L/pth1r.S.
* crhr1.S/pth1r.L/pth1r.S activates gnaq.L group and gnas.S group.
* adipoq.S/adipoq.L activates adipor1.S group (adipor1.S, adipor2.S, adipor2.L, adipor1.L).
* adipor1.S group activates appl1.S/appl1.L.
* appl1.S/appl1.L activates stk11.S/stk11.L.
* lep.L/lep.S activates lepr.L/lepr.S.
* lepr.L/lepr.S activates jak2.S/jak2.L.
* thpo.L/thpo.S activates mpl.L.
* mpl.L activates jak2.S/jak2.L.

[Genes]
* pik3cb.L (108717120): phosphatidylinositol 4,5-bisphosphate 3-kinase catalytic subunit beta isoform [K00922; EC 2.7.1.153]
* pik3ca.S (108718090): phosphatidylinositol 4,5-bisphosphate 3-kinase catalytic subunit alpha isoform [K00922; EC 2.7.1.153]
* pik3cb.S (108718190): phosphatidylinositol 4,5-bisphosphate 3-kinase catalytic subunit beta isoform isoform X1 [K00922; EC 2.7.1.153]
* pik3ca.L (373752): phosphatidylinositol 4,5-bisphosphate 3-kinase catalytic subunit alpha isoform [K00922; EC 2.7.1.153]
* dio1.L (733447): type I iodothyronine deiodinase L homeolog isoform 1 [K01562; EC 1.21.99.4]
* pik3r2.S (108706884): phosphatidylinositol 3-kinase regulatory subunit beta isoform X1 [K02649]
* pik3r2.L (108713027): phosphatidylinositol 3-kinase regulatory subunit beta isoform X1 [K02649]
* pik3r1.S (399202): phosphatidylinositol 3-kinase regulatory subunit alpha [K02649]
* pik3r1.L (443964): phosphoinositide-3-kinase regulatory subunit 1 L homeolog [K02649]
* pik3r3.S (446786): phosphoinositide-3-kinase regulatory subunit 3 S homeolog [K02649]
* pik3r3.L (447594): phosphoinositide-3-kinase regulatory subunit 3 L homeolog [K02649]
* adra1a.L (108711524): alpha-1A adrenergic receptor [K04135]
* adra1a.S (108712787): alpha-1A adrenergic receptor [K04135]
* adra1b.L (108710187): alpha-1A adrenergic receptor [K04136]
* adra1b.S (108712448): alpha-1A adrenergic receptor [K04136]
* adra1d.L (108697128): alpha-1D adrenergic receptor [K04137]
* adra1d.S (108706500): alpha-1D adrenergic receptor [K04137]
* adra2a.L (108695995): alpha-2A adrenergic receptor [K04138]
* adra2a.S (108697300): alpha-2A adrenergic receptor [K04138]
* LOC100493940.L (108710968): alpha-2Db adrenergic receptor [K04138]
* 108713236: alpha-2Db adrenergic receptor [K04138]
* adra2b.L (108711557): alpha-2B adrenergic receptor [K04139]
* adra2b.S (108712457): alpha-2B adrenergic receptor [K04139]
* adra2c.L (108697938): alpha-2C adrenergic receptor [K04140]
* adra2c.S (108705869): alpha-2C adrenergic receptor [K04140]
* 108696008: beta-1 adrenergic receptor [K04141]
* adrb1.L (108697308): beta-1 adrenergic receptor-like [K04141]
* adrb2.S (398915): uncharacterized protein LOC398915 [K04142]
* adrb2.L (444218): adrenoceptor beta 2 L homeolog [K04142]
* adrb4cl.L (108711602): beta-4C adrenergic receptor [K04143]
* adrb1.S (108712710): beta-4C adrenergic receptor [K04143]
* drd1.L (108710578): D(1A) dopamine receptor [K04144]
* drd1.S (108712498): D(1A) dopamine receptor-like [K04144]
* drd2.L (378584): D(2) dopamine receptor A [K04145]
* drd2.S (378597): D(2) dopamine receptor B [K04145]
* drd4.L (108713876): LOW QUALITY PROTEIN: D(4) dopamine receptor [K04147]
* drd4.S (108715168): D(4) dopamine receptor [K04147]
* LOC101733812.L (108707736): type-1 angiotensin II receptor [K04166]
* agtr1.S (378523): type-1 angiotensin II receptor B [K04166]
* agtr1.L (398763): type-1 angiotensin II receptor A [K04166]
* agtr2.L (444403): angiotensin II receptor type 2 L homeolog [K04167]
* cckar.L (108698059): cholecystokinin receptor type A [K04194]
* cckar.S (108706559): cholecystokinin receptor type A [K04194]
* cckbr.S (108710104): cholecystokinin receptor [K04194]
* cckbr.L (378563): cholecystokinin receptor [K04194]
* mc1r.S (108715087): melanocyte-stimulating hormone receptor [K04199]
* mc2r.L (108718761): adrenocorticotropic hormone receptor [K04200]
* mc3r.L (108700911): melanocortin receptor 3 [K04201]
* mc3r.S (108702609): melanocortin receptor 3 [K04201]
* mc4r.S (108695258): melanocortin receptor 4 [K04202]
* mc4r.L (108719094): melanocortin receptor 4 [K04202]
* mc5r.S (108695236): melanocortin receptor 5 [K04203]
* mc5r.L (108719177): melanocortin receptor 5 [K04203]
* oprd1.L (108708089): delta-type opioid receptor [K04213]
* oprd1.S (108709112): delta-type opioid receptor [K04213]
* oprk1.S (108695309): kappa-type opioid receptor S homeolog isoform 1 [K04214]
* oprk1.L (108719252): kappa-type opioid receptor L homeolog isoform 1 [K04214]
* oprm1.L (108716662): mu-type opioid receptor [K04215]
* oprm1.S (108717814): mu-type opioid receptor [K04215]
* oprl1.S (108702669): nociceptin receptor S homeolog isoform 1 [K04216]
* oprl1.L (734192): nociceptin receptor L homeolog isoform 1 [K04216]
* sstr1.L (108699214): somatostatin receptor type 1 [K04217]
* sstr1.S (108700625): somatostatin receptor type 1 [K04217]
* sstr2.S (108702691): somatostatin receptor type 2 [K04218]
* sstr2.L (443970): somatostatin receptor 2 L homeolog [K04218]
* sstr3.L (108714559): somatostatin receptor type 3 [K04219]
* sstr3.S (108715102): somatostatin receptor type 3 [K04219]
* sstr4.L (108716408): somatostatin receptor type 4 [K04220]
* sstr4.S (108717751): somatostatin receptor type 4 [K04220]
* sstr5.L (108701663): somatostatin receptor type 5 [K04221]
* sstr5.S (108703221): somatostatin receptor type 5 [K04221]
* avpr1a.L (108711041): vasopressin V1a receptor [K04226]
* avpr1a.S (108713191): vasopressin V1a receptor [K04226]
* avpr1b.S (108709480): vasopressin V1b receptor [K04227]
* avpr2.S (108700007): vasopressin V2 receptor [K04228]
* avpr2.L (108704793): vasopressin V2 receptor [K04228]
* avpr2c.S (108713125): arg8-vasotocin receptor [K04228]
* oxtr.L (108714632): mesotocin receptor [K04229]
* oxtr.S (108715853): mesotocin receptor [K04229]
* hcrtr2.S (100628313): hypocretin (orexin) receptor 2 S homeolog [K04239]
* hcrtr2.L (108716913): orexin receptor type 2 [K04239]
* gper1.L (108701565): G-protein coupled estrogen receptor 1 [K04246]
* gper1.S (108703136): G-protein coupled estrogen receptor 1 [K04246]
* fshr.S (108717537): follicle-stimulating hormone receptor [K04247]
* fshr.L (378625): follicle stimulating hormone receptor L homeolog precursor [K04247]
* lhcgr.S (108717745): lutropin-choriogonadotropic hormone receptor [K04248]
* lhcgr-A (378624): luteinizing hormone/choriogonadotropin receptor precursor [K04248]
* 108698960: thyrotropin receptor [K04249]
* tshr.S (108700487): thyrotropin receptor [K04249]
* gnrhr2.L (108710306): gonadotropin-releasing hormone II receptor [K04280]
* gnrhr2/nmi.S (108712462): gonadotropin-releasing hormone II receptor [K04280]
* gnrhr2.S (108712466): gonadotropin-releasing hormone II receptor [K04280]
* gnrhr1-A (373765): gonadotropin releasing hormone receptor type I [K04280]
* gnrhr.L (373823): gonadotropin releasing hormone receptor L homeolog [K04280]
* trhr3.L (108701986): thyrotropin-releasing hormone receptor [K04282]
* trhr2.S (108704068): thyrotropin-releasing hormone receptor [K04282]
* trhr.L (108718851): thyrotropin-releasing hormone receptor [K04282]
* trhr.S (373631): thyrotropin releasing hormone receptor S homeolog [K04282]
* trhr2.L (373632): thyrotropin releasing hormone receptor 2 L homeolog [K04282]
* trhr3.S (378642): thyrotropin-releasing hormone receptor [K04282]
* LOC108648264.L (108698472): growth hormone secretagogue receptor type 1 [K04284]
* ghsr.L (108717007): growth hormone secretagogue receptor type 1 [K04284]
* ghsr.S (108718095): growth hormone secretagogue receptor type 1 [K04284]
* prlhr.L (108696952): prolactin-releasing peptide receptor [K04314]
* prlhr.S (108697912): prolactin-releasing peptide receptor [K04314]
* 108699264: prolactin-releasing peptide receptor-like [K04314]
* 108705581: prolactin-releasing peptide receptor [K04314]
* 108711525: prolactin-releasing peptide receptor [K04314]
* XB982628.S (108712784): prolactin-releasing peptide receptor [K04314]
* mchr1.L (108701660): melanin-concentrating hormone receptor 1 [K04320]
* mchr1.2.L (108702058): melanin-concentrating hormone receptor 1 [K04320]
* mchr1.S (108702317): melanin-concentrating hormone receptor 1-like [K04320]
* mchr1.2.S (108702428): melanin-concentrating hormone receptor 1 [K04320]
* LOC101734133.L (108711580): melanin-concentrating hormone receptor 1 [K04320]
* 108712738: melanin-concentrating hormone receptor 1 [K04320]
* prkaca.S (100101276): protein kinase, cAMP-dependent, alpha catalytic subunit S homeolog [K04345; EC 2.7.11.11]
* prkaca.L (108711677): protein kinase, cAMP-dependent, alpha catalytic subunit L homeolog [K04345; EC 2.7.11.11]
* prkacb.L (108714187): cAMP-dependent protein kinase catalytic subunit beta isoform X1 [K04345; EC 2.7.11.11]
* prkacb.S (380388): protein kinase cAMP-activated catalytic subunit beta S homeolog [K04345; EC 2.7.11.11]
* prkacbb (446502): protein kinase, cAMP-dependent, catalytic, beta b [K04345; EC 2.7.11.11]
* gng12.S (108715518): guanine nucleotide-binding protein G(I)/G(S)/G(O) subunit gamma-12 [K04347]
* gng12.L (595043): guanine nucleotide binding protein (G protein), gamma 12 L homeolog [K04347]
* rapgef4.L (108701373): rap guanine nucleotide exchange factor 4 isoform X2 [K04351]
* rapgef4.S (108702995): rap guanine nucleotide exchange factor 4 isoform X2 [K04351]
* jak2.S (108705365): tyrosine-protein kinase JAK2 [K04447; EC 2.7.10.2]
* jak2.L (443637): Janus kinase 2 [K04447; EC 2.7.10.2]
* smad10.S (108700426): mothers against decapentaplegic homolog 4 isoform X1 [K04501]
* smad4.S (108707339): mothers against decapentaplegic homolog 4 [K04501]
* smad10.L (403356): SMAD family member 4, gene 2 L homeolog 2 [K04501]
* smad4.2.S (403398): SMAD family member 4, gene 2 S homeolog [K04501]
* MGC79910 (779167): uncharacterized protein MGC79910 [K04501]
* smad4.L (780764): SMAD family member 4, gene 1 L homeolog [K04501]
* rhoc.S (108709436): rho-related GTP-binding protein RhoA-D [K04513]
* rhoa.S (108715815): transforming protein RhoA [K04513]
* rhoc.L (379326): ras homolog family member C L homeolog [K04513]
* rhoa.L (379416): ras homolog family member A L homeolog [K04513]
* rhoa.2.S (380133): ras homolog gene family, member A, gene 2 S homeolog [K04513]
* ins1p.L (108696734): insulin [K04526]
* ins.L (378695): insulin-2 precursor [K04526]
* ins.S (378696): insulin-1 precursor [K04526]
* insr.S (100158430): uncharacterized protein LOC100158430 [K04527; EC 2.7.10.1]
* insr.L (398006): insulin receptor precursor [K04527; EC 2.7.10.1]
* 108714022: guanine nucleotide-binding protein G(o) subunit alpha isoform X2 [K04534]
* gnao1.S (397896): guanine nucleotide-binding protein G(o) subunit alpha [K04534]
* gnb1.L (108696545): guanine nucleotide-binding protein G(I)/G(S)/G(T) subunit beta-1-like [K04536]
* gnb1.S (399330): guanine nucleotide-binding protein G(I)/G(S)/G(T) subunit beta-1 [K04536]
* gnb4.L (444570): guanine nucleotide binding protein (G protein), beta polypeptide 4 L homeolog [K04538]
* gnb4.S (495335): guanine nucleotide binding protein (G protein), beta polypeptide 4 S homeolog [K04538]
* gnb5.L (108711385): guanine nucleotide-binding protein subunit beta-5 [K04539]
* gnb5.S (108712921): guanine nucleotide-binding protein subunit beta-5 [K04539]
* gng3.L (108713902): guanine nucleotide-binding protein G(I)/G(S)/G(O) subunit gamma-3 [K04540]
* gng3.S (108715157): guanine nucleotide-binding protein G(I)/G(S)/G(O) subunit gamma-3 isoform X2 [K04540]
* gng4.L (108716733): guanine nucleotide-binding protein G(I)/G(S)/G(O) subunit gamma-4 [K04541]
* gng4.S (446597): guanine nucleotide binding protein (G protein), gamma 4 S homeolog [K04541]
* gng5.S (443796): guanine nucleotide binding protein (G protein), gamma 5 S homeolog [K04542]
* gng5.L (444385): guanine nucleotide binding protein (G protein), gamma 5 L homeolog [K04542]
* gng7.S (373803): guanine nucleotide binding protein (G protein), gamma 7 S homeolog [K04543]
* gng7.L (734246): guanine nucleotide binding protein (G protein), gamma 7 L homeolog [K04543]
* gng8.L (108698506): guanine nucleotide-binding protein G(I)/G(S)/G(O) subunit gamma-8 [K04544]
* gng10.S (108703737): guanine nucleotide-binding protein G(I)/G(S)/G(O) subunit gamma-10 [K04545]
* gng10.L (398896): guanine nucleotide-binding protein G(I)/G(S)/G(O) subunit gamma-10 [K04545]
* gng13.S (379821): guanine nucleotide binding protein (G protein), gamma 13 S homeolog [K04547]
* gngt1.S (108720093): guanine nucleotide-binding protein G(T) subunit gamma-T1 isoform X1 [K04548]
* gngt1.L (444698): guanine nucleotide binding protein (G protein), gamma transducing activity polypeptide 1 L homeolog [K04548]
* gngt2.L (108701981): guanine nucleotide-binding protein G(I)/G(S)/G(O) subunit gamma-T2 [K04549]
* gngt2.S (108702366): guanine nucleotide-binding protein G(I)/G(S)/G(O) subunit gamma-T2 [K04549]
* gngt2l.L (108708095): guanine nucleotide-binding protein G(I)/G(S)/G(O) subunit gamma-T2 [K04549]
* gngt2l.S (108709527): guanine nucleotide-binding protein G(I)/G(S)/G(O) subunit gamma-T2 [K04549]
* calcr.L (108718840): calcitonin gene-related peptide type 1 receptor isoform X1 [K04576]
* calcr.S (108719901): calcitonin gene-related peptide type 1 receptor isoform X1 [K04576]
* crhr1.2.L (108700863): corticotropin-releasing factor receptor 1 [K04578]
* crhr1.2.S (373580): corticotropin-releasing factor receptor 1 precursor [K04578]
* crhr2.L (108718463): corticotropin-releasing factor receptor 2-like isoform X2 [K04579]
* crhr2.S (378608): corticotropin-releasing factor receptor 2 precursor [K04579]
* gipr.L (108698511): gastric inhibitory polypeptide receptor [K04580]
* gipr.S (108700559): gastric inhibitory polypeptide receptor [K04580]
* glp1r.L (108716520): glucagon-like peptide 1 receptor [K04581]
* glp1r.S (108717378): glucagon-like peptide 1 receptor [K04581]
* LOC100487239.L (108701904): glucagon receptor [K04583]
* gcgr.L (373838): glucagon receptor L homeolog precursor [K04583]
* crhr1.S (108702557): parathyroid hormone/parathyroid hormone-related peptide receptor isoform X1 [K04585]
* pth1r.L (108718686): parathyroid hormone/parathyroid hormone-related peptide receptor [K04585]
* pth1r.S (108719800): parathyroid hormone/parathyroid hormone-related peptide receptor [K04585]
* ghrhr (101101700): growth hormone-releasing hormone receptor precursor [K04589]
* 108702363: vasoactive intestinal polypeptide receptor [K04589]
* vipr1.L (108718705): vasoactive intestinal polypeptide receptor [K04589]
* 108719808: vasoactive intestinal polypeptide receptor [K04589]
* vipr2.L (108718633): vasoactive intestinal polypeptide receptor 2 isoform X2 [K04590]
* vipr2.S (108719664): vasoactive intestinal polypeptide receptor 2 [K04590]
* gnai2.L (108714595): guanine nucleotide-binding protein G(i) subunit alpha-2 [K04630]
* gnai3.S (379236): guanine nucleotide-binding protein G(i) subunit alpha-3 [K04630]
* gnai1.L (380034): guanine nucleotide-binding protein G(i) subunit alpha-1 [K04630]
* gnai1.S (399463): guanine nucleotide-binding protein G(i) subunit alpha-1 [K04630]
* gnai2.S (779438): guanine nucleotide binding protein (G protein), alpha inhibiting activity polypeptide 2 S homeolog [K04630]
* gnas.S (394414): guanine nucleotide-binding protein G(s) subunit alpha [K04632]
* gnas.L (399059): uncharacterized protein LOC399059 [K04632]
* gnaq.L (394425): guanine nucleotide binding protein (G protein), q polypeptide L homeolog [K04634]
* gnaq.S (399261): guanine nucleotide-binding protein G(q) subunit alpha [K04634]
* gna11.S (380535): guanine nucleotide binding protein (G protein), alpha 11 (Gq class) S homeolog [K04635]
* gna11.L (779103): guanine nucleotide-binding protein subunit alpha-11 [K04635]
* gna14.L (399096): guanine nucleotide-binding protein subunit alpha-14 [K04636]
* gna14.S (734922): guanine nucleotide binding protein (G protein), alpha 14 S homeolog [K04636]
* gna15.L (100036983): guanine nucleotide binding protein (G protein), alpha 15 (Gq class) L homeolog [K04637]
* gna15.S (108706887): guanine nucleotide-binding protein subunit alpha-11 [K04637]
* gna13.L (108701204): guanine nucleotide-binding protein subunit alpha-13 [K04639]
* gna13.S (496349): uncharacterized protein LOC496349 [K04639]
* amh.S (108706872): muellerian-inhibiting factor [K04665]
* amh.L (108719965): muellerian-inhibiting factor [K04665]
* amhr2.S (108709904): anti-Muellerian hormone type-2 receptor-like [K04672; EC 2.7.11.30]
* bmpr1a.L (397711): bone morphogenetic protein receptor type 1A L homeolog precursor [K04673; EC 2.7.11.30]
* bmpr1a.S (397712): bone morphogenetic protein receptor type 1A S homeolog precursor [K04673; EC 2.7.11.30]
* acvrl1.L (108708536): activin receptor type-1 [K04675; EC 2.7.11.30]
* acvrl1.S (108708988): activin receptor type-1 [K04675; EC 2.7.11.30]
* acvr1.S (399083): activin A receptor type 1 S homeolog precursor [K04675; EC 2.7.11.30]
* acvr1.L (399103): activin A receptor type 1 L homeolog precursor [K04675; EC 2.7.11.30]
* smad1.L (379664): SMAD family member 1 L homeolog [K04676]
* smad1.S (399457): SMAD family member 1 S homeolog [K04676]
* stat3.2.S (108702458): signal transducer and activator of transcription 3.2-like [K04692]
* stat3.2.L (379264): signal transducer and activator of transcription 3.2 [K04692]
* stat3.L (779100): signal transducer and activator of transcription 3.1 [K04692]
* mchr2.L (108716859): melanin-concentrating hormone receptor 2 [K05054]
* mchr2.S (108717958): melanin-concentrating hormone receptor 2 [K05054]
* lepr.L (108713528): leptin receptor [K05062]
* lepr.S (734227): leptin receptor [K05062]
* epor.L (734211): erythropoietin receptor precursor [K05079]
* ghr.S (108707301): growth hormone receptor [K05080]
* ghr.L (398153): growth hormone receptor precursor [K05080]
* prlr.L (373618): prolactin receptor precursor [K05081]
* prlr.S (373812): prolactin receptor [K05081]
* mpl.L (108713530): thrombopoietin receptor isoform X1 [K05082]
* igf1r.L (108711478): insulin-like growth factor 1 receptor isoform X1 [K05087; EC 2.7.10.1]
* igf1r.S (398022): insulin-like growth factor 1 receptor precursor [K05087; EC 2.7.10.1]
* cck.S (378611): cholecystokinin A preproprotein [K05226]
* cck.L (378612): cholecystokinin B preproprotein [K05226]
* pomc.S (373802): pro-opiomelanocortin B precursor [K05228]
* pomc.L (380532): pro-opiomelanocortin A precursor [K05228]
* pmch.L (100381157): pro-MCH [K05229]
* pmch.S (108712493): pro-MCH [K05229]
* sst.S (398676): somatostatin, gene 1 S homeolog precursor [K05237]
* sst.L (399212): somatostatin precursor [K05237]
* avp.L (108696258): vasotocin-neurophysin VT [K05242]
* avp.S (108705783): vasotocin-neurophysin VT [K05242]
* oxt.L (108696251): mesotocin-neurophysin MT [K05243]
* oxt.S (108705793): mesotocin-neurophysin MT [K05243]
* hcrt.L (108700748): orexin [K05246]
* hcrt.S (108702460): orexin [K05246]
* fshb.S (108715063): follitropin subunit beta [K05250]
* fshb.L (407843): follicle stimulating hormone subunit beta L homeolog precursor [K05250]
* tshb.S (100381085): thyrotropin subunit beta [K05251]
* tshb.L (108707690): thyrotropin subunit beta [K05251]
* gnrh2.L (108697134): progonadoliberin-2 [K05252]
* gnrh1.L (108710621): progonadoliberin-1 [K05252]
* trh.S (373666): pro-thyrotropin-releasing hormone-B precursor [K05253]
* trh.L (397780): pro-thyrotropin-releasing hormone-A isoform X1 [K05253]
* ghrl.L (101027294): ghrelin precursor [K05254]
* crh.S (100337608): corticotropin releasing hormone S homeolog precursor [K05256]
* crh.L (100337609): corticoliberin precursor [K05256]
* crh.2.L (108719276): corticoliberin-like [K05256]
* ucn3.L (108710598): urocortin-3 [K05257]
* ucn3.S (445842): urocortin-3 precursor [K05257]
* gip.S (100036829): gastric inhibitory polypeptide S homeolog precursor [K05258]
* gip.L (100037247): gastric inhibitory polypeptide precursor [K05258]
* gcg.2.L (108707742): pro-glucagon [K05259]
* gcg.L (373686): glucagon-1 precursor [K05259]
* gcg.S (379477): glucagon-2 precursor [K05259]
* vip.S (108717546): VIP peptides [K05264]
* vip.L (373781): VIP peptides precursor [K05264]
* mlnr.L (108707753): motilin receptor [K05266]
* prlh2.S (108705266): uncharacterized protein LOC108705266 [K05269]
* prlh2.L (779074): prolactin-releasing peptide [K05269]
* lep.L (108711253): leptin [K05424]
* lep.S (734226): leptin precursor [K05424]
* epo.S (100505445): erythropoietin S homeolog precursor [K05437]
* epo.L (108711827): erythropoietin isoform X2 [K05437]
* gh2.S (373617): somatotropin-B precursor [K05438]
* gh1.L (378580): somatotropin-A-like [K05438]
* gh1.S (399154): growth hormone 1 S homeolog precursor [K05438]
* 108695906: prolactin-2 [K05439]
* prl.2.S (108697263): prolactin-2 [K05439]
* prl.L (446320): prolactin, gene 1 L homeolog [K05439]
* prl.S (734391): uncharacterized protein LOC734391 [K05439]
* igf1.S (108711020): insulin-like growth factor I-A [K05459]
* 108712492: insulin-like growth factor I-A [K05459]
* igf1.L (378699): insulin-like growth factor 1 (somatomedin C) [K05459]
* thra.S (108702484): thyroid hormone receptor alpha-B isoform X1 [K05547]
* thra.L (397942): thyroid hormone receptor alpha-A isoform X1 [K05547]
* src.S (373647): tyrosine-protein kinase Src-1 [K05704; EC 2.7.10.2]
* src.L (380430): tyrosine-protein kinase Src-2 [K05704; EC 2.7.10.2]
* drd1c.L (108696195): D(1C) dopamine receptor-like [K05840]
* drd1c.S (108697928): D(1C) dopamine receptor [K05840]
* drd5.L (108698033): D(1B) dopamine receptor-like [K05840]
* drd5.S (108705891): D(1B) dopamine receptor [K05840]
* plcb2.L (108699254): 1-phosphatidylinositol 4,5-bisphosphate phosphodiesterase beta-2 [K05858; EC 3.1.4.11]
* plcb4.L (108716399): 1-phosphatidylinositol 4,5-bisphosphate phosphodiesterase beta-4 isoform X3 [K05858; EC 3.1.4.11]
* plcb1.L (108716400): 1-phosphatidylinositol 4,5-bisphosphate phosphodiesterase beta-1 [K05858; EC 3.1.4.11]
* plcb3.L (397692): phospholipase C beta 3 L homeolog [K05858; EC 3.1.4.11]
* plcb4.S (445848): 1-phosphatidylinositol 4,5-bisphosphate phosphodiesterase beta-4 isoform X1 [K05858; EC 3.1.4.11]
* plcb1.S (733258): 1-phosphatidylinositol 4,5-bisphosphate phosphodiesterase beta-1 isoform X1 [K05858; EC 3.1.4.11]
* itgav.L (397997): integrin subunit alpha V L homeolog precursor [K06487]
* itgb3.L (397699): integrin beta-3 isoform X1 [K06493]
* thpo.L (108716349): thrombopoietin [K06854]
* thpo.S (108717570): thrombopoietin [K06854]
* LOC100498409.L (108708462): insulin receptor substrate 2 [K07187]
* irs2.S (108709741): insulin receptor substrate 2 [K07187]
* irs4.S (399388): insulin receptor substrate 2-A [K07187]
* irs4.L (495836): insulin receptor substrate 2-B [K07187]
* adipoq.S (108718182): adiponectin [K07296]
* adipoq.L (444678): adiponectin, C1Q and collagen domain containing L homeolog precursor [K07296]
* adipor1.S (380413): adiponectin receptor [K07297]
* adipor2.S (447159): adiponectin receptor [K07297]
* adipor2.L (447395): adiponectin receptor [K07297]
* adipor1.L (734488): adiponectin receptor [K07297]
* stk11.S (108706844): serine/threonine-protein kinase stk11-like [K07298; EC 2.7.11.1]
* stk11.L (399100): serine/threonine-protein kinase stk11 [K07298; EC 2.7.11.1]
* prkg1.L (108696071): cGMP-dependent protein kinase 1 isoform X1 [K07376; EC 2.7.11.12]
* prkg1.S (108697357): cGMP-dependent protein kinase 1 isoform X1 [K07376; EC 2.7.11.12]
* gnb3.L (380144): guanine nucleotide binding protein (G protein), beta polypeptide 3 L homeolog [K07825]
* gnb3.S (380378): guanine nucleotide binding protein (G protein), beta polypeptide 3 S homeolog [K07825]
* gng2.S (108700477): guanine nucleotide-binding protein G(I)/G(S)/G(O) subunit gamma-2 [K07826]
* gng2.L (447147): guanine nucleotide binding protein (G protein), gamma 2 L homeolog [K07826]
* rapgef3.L (108708626): Rap guanine nucleotide exchange factor 3 [K08014]
* 108709885: Rap guanine nucleotide exchange factor 3 [K08014]
* iappl.S (108712242): islet amyloid polypeptide [K08039]
* 121401150: islet amyloid polypeptide-like [K08039]
* adcy1.S (108705348): adenylate cyclase type 1 isoform X1 [K08041; EC 4.6.1.1]
* adcy1.L (108718988): adenylate cyclase type 1 isoform X2 [K08041; EC 4.6.1.1]
* adcy3.L (108717252): adenylate cyclase type 3 [K08043; EC 4.6.1.1]
* 108718304: adenylate cyclase type 3-like [K08043; EC 4.6.1.1]
* adcy4.S (108707036): adenylate cyclase type 4-like [K08044; EC 4.6.1.1]
* adcy4.L (108715027): adenylate cyclase type 4 [K08044; EC 4.6.1.1]
* adcy5.L (108701255): adenylate cyclase type 5 isoform X2 [K08045; EC 4.6.1.1]
* adcy5.S (108702898): adenylate cyclase type 5 isoform X1 [K08045; EC 4.6.1.1]
* adcy6.L (108708542): adenylate cyclase type 6 isoform X1 [K08046; EC 4.6.1.1]
* adcy6.S (414728): adenylate cyclase type 6 isoform X1 [K08046; EC 4.6.1.1]
* adcy7.L (399055): adenylate cyclase type 7 isoform X1 [K08047; EC 4.6.1.1]
* adcy8.L (108719413): adenylate cyclase type 8 [K08048; EC 4.6.1.1]
* adcy8.S (414729): adenylate cyclase type 8 isoform X1 [K08048; EC 4.6.1.1]
* adcy9.S (108703189): LOW QUALITY PROTEIN: adenylate cyclase type 9-like [K08049; EC 4.6.1.1]
* adcy9.L (378610): adenylate cyclase type 9 [K08049; EC 4.6.1.1]
* slc16a10.L (108716828): monocarboxylate transporter 10 [K08187]
* slc16a10.S (108717935): monocarboxylate transporter 10 [K08187]
* slc16a2.L (108698378): monocarboxylate transporter 8 [K08231]
* slc16a2.S (108700077): monocarboxylate transporter 8 [K08231]
* thrb.S (397734): thyroid hormone receptor beta-B [K08362]
* thrb.L (779054): thyroid hormone receptor beta-A [K08362]
* ramp1.L (108701420): receptor activity-modifying protein 1 [K08447]
* ramp1.S (108703036): receptor activity-modifying protein 1 [K08447]
* ramp2.L (108701023): receptor activity-modifying protein 2 [K08448]
* ramp2.S (108702720): receptor activity-modifying protein 2 [K08448]
* ramp3.L (108718989): receptor activity-modifying protein 3 isoform X2 [K08449]
* lhb.L (373843): luteinizing hormone subunit beta L homeolog precursor [K08521]
* cga.S (378681): glycoprotein hormones alpha chain [K08522]
* cga.L (432256): glycoprotein hormones, alpha polypeptide L homeolog precursor [K08522]
* esr1.S (398733): estrogen receptor 1 S homeolog [K08550]
* esr1.L (398734): estrogen receptor [K08550]
* esr2.L (100174814): estrogen receptor 2 L homeolog [K08551]
* appl1.S (398493): DCC-interacting protein 13-alpha isoform X1 [K08733]
* appl1.L (398984): adaptor protein, phosphotyrosine interacting with PH domain and leucine zipper 1 L homeolog [K08733]
* slco1c1.L (108710175): solute carrier organic anion transporter family member 1C1 [K08747]
* agt.L (108716126): angiotensinogen [K09821]
* agt.S (108717410): angiotensinogen [K09821]
* stat5b.L (399176): signal transducer and activator of transcription 5B L homeolog [K11224]
* stat5b.S (414637): signal transducer and activator of transcription 5B S homeolog [K11224]
* gucy2c.S (108715011): heat-stable enterotoxin receptor [K12320; EC 4.6.1.2]
* gucy2c.L (378662): guanylate cyclase 2C L homeolog precursor [K12320; EC 4.6.1.2]
* npr1.S (397794): natriuretic peptide receptor 1 S homeolog precursor [K12323; EC 4.6.1.2]
* npr1.L (399070): natriuretic peptide receptor 1 L homeolog precursor [K12323; EC 4.6.1.2]
* npr2.S (108705075): atrial natriuretic peptide receptor 2 isoform X1 [K12324; EC 4.6.1.2]
* 108713520: atrial natriuretic peptide receptor 1 [K12324; EC 4.6.1.2]
* npr2.L (399350): natriuretic peptide receptor 2 L homeolog [K12324; EC 4.6.1.2]
* npr3.S (108707320): atrial natriuretic peptide clearance receptor [K12325]
* npr3.L (399384): atrial natriuretic peptide clearance receptor [K12325]
* calcb.L (108713444): calcitonin isoform X1 [K12332]
* calcb.S (108715309): calcitonin isoform X1 [K12332]
* nppb.S (108697555): natriuretic peptides A [K12334]
* nppa.L (394320): atrial natriuretic factor precursor [K12334]
* nppa.S (779298): natriuretic peptide A S homeolog precursor [K12334]
* nppb.L (496381): natriuretic peptide B L homeolog precursor [K12335]
* LOC100495918.L (108696992): C-type natriuretic peptide 1-like [K12336]
* 108697955: C-type natriuretic peptide 1 [K12336]
* LOC116409856.S (108703573): C-type natriuretic peptide-like [K12336]
* nppc.L (108704675): C-type natriuretic peptide 2 [K12336]
* nppc.S (446422): natriuretic peptide C S homeolog [K12336]
* nos1.S (108707179): nitric oxide synthase, brain isoform X1 [K13240; EC 1.14.13.39]
* nos1.L (373705): nitric oxide synthase 1 L homeolog [K13240; EC 1.14.13.39]
* bmpr1b.S (108706748): bone morphogenetic protein receptor type-1B [K13578; EC 2.7.11.30]
* bmpr1b.L (108710900): bone morphogenetic protein receptor type-1B [K13578; EC 2.7.11.30]
* gast.L (108700755): gastrin/cholecystokinin-like peptide isoform X2 [K13768]
* gast.S (108702169): gastrin/cholecystokinin-like peptide [K13768]
* igf3.S (108697782): insulin-like growth factor III [K13769]
* igf2.S (398240): insulin-like growth factor II-A precursor [K13769]
* igf3.L (398245): insulin-like growth factor III precursor [K13769]
* igf2.L (432206): insulin-like growth factor II-B precursor [K13769]
* slc40a1.L (108701484): solute carrier family 40 member 1 [K14685]
* LOC100492409.S (108702295): solute carrier family 40 member 1 [K14685]
* 108718859: solute carrier family 40 member 1 [K14685]
* slc40a1.S (446661): solute carrier family 40 member 1 [K14685]
* hephl1.L (108708750): ferroxidase HEPHL1 [K14735; EC 1.16.3.1]
* pdyn.L (403367): prodynorphin L homeolog [K15840]
* pdyn.S (403368): prodynorphin S homeolog precursor [K15840]
* irs2.L (108711802): insulin receptor substrate 1 [K16172]
* irs1.S (108718134): insulin receptor substrate 1 [K16172]
* irs1.L (399299): insulin receptor substrate 1-A [K16172]
* smad9.L (100337601): SMAD family member 9 L homeolog [K16791]
* 108703982: mothers against decapentaplegic homolog 9 [K16791]
* smad9.S (379659): SMAD family member 9 S homeolog [K16791]
* dio2.S (108699835): type II iodothyronine deiodinase S homeolog [K17904; EC 1.21.99.4]
* dio2.L (373842): type II iodothyronine deiodinase L homeolog [K17904; EC 1.21.99.4]
* penk.S (108695313): proenkephalin-A-A [K18832]
* penk.L (495184): proenkephalin-A-B preproprotein [K18832]
* 108696263: cGMP-dependent protein kinase 2 isoform X1 [K19477; EC 2.7.11.12]
* 108697216: cGMP-dependent protein kinase 2 [K19477; EC 2.7.11.12]
* prkg2.L (444025): protein kinase cGMP-dependent 2 L homeolog [K19477; EC 2.7.11.12]
* pthlh.L (108710743): parathyroid hormone-related protein [K22608]
* pthlh.S (108712599): parathyroid hormone-related protein [K22608]
* hamp2.L (108696828): hepcidin [K23106]
* hamp.L (108696829): hepcidin [K23106]
* hamp2.S (108705601): hepcidin [K23106]
* ucn1.S (108718338): UI [K23142]
* ucn1.L (445843): urocortin 1 L homeolog precursor [K23142]
* pnoc.L (108717247): prepronociceptin [K25696]
* pnoc.S (108717610): proenkephalin-A [K25696]
